Organism: Streptomyces zinciresistens K42. Proteins placed by automatic annotation (unreviewed entries).

Sub-pathway: D-alanine from L-alanine
Step 1 of 1: alanine racemase (EC 5.1.1.1). Genes: SZN_12233 (G2GAC4)
  L-alanine = D-alanine [RHEA:20249]

Pathway: D-alanine biosynthesis (amino-acid biosynthesis) in Streptomyces zinciresistens K42.
